Enzyme classification > EC_1 oxidoreductases > EC_1.11 oxidoreductase acting on peroxide as acceptor
Glycine max, MapMan bin assignment (MapMan store resource 533)

Identifier: 50.1.11
Parent bin: Enzyme classification > EC_1 oxidoreductases

Genes assigned to this bin (5):
- LOC100792735 (putative L-ascorbate peroxidase 6)
- glyma.01g164600
- glyma.11g080900
- glyma.17g175300
- glyma.10g072600
